A KEGG organism pathway
Organism: Weissella viridescens (Prokaryotes > Bacteria > Bacilli > Weissella)
Projected from a reference pathway through KEGG orthologs, so not all of it need apply to this organism.

Reaction sequence 1 (genes listed for only part of it):
(1) Phosphoenolpyruvate + D-Erythrose 4-phosphate => 2-Dehydro-3-deoxy-D-arabino-heptonate 7-phosphate. Phosphoenolpyruvate + D-Erythrose 4-phosphate + H2O <=> 2-Dehydro-3-deoxy-D-arabino-heptonate 7-phosphate + Orthophosphate (R01826, EC 2.5.1.54). Catalysed by 3-deoxy-7-phosphoheptulonate synthase: aroF (IE337_05730).
(2) 2-Dehydro-3-deoxy-D-arabino-heptonate 7-phosphate => 3-Dehydroquinate. 2-Dehydro-3-deoxy-D-arabino-heptonate 7-phosphate <=> 3-Dehydroquinate + Orthophosphate (R03083, EC 4.2.3.4). Catalysed by 3-dehydroquinate synthase: aroB (IE337_05725).
(3) 3-Dehydroquinate <=> 3-Dehydroshikimate. 3-Dehydroquinate <=> 3-Dehydroshikimate + H2O (R03084, EC 4.2.1.10). Catalysed by 3-dehydroquinate dehydratase I: IE337_05705.
(4) 3-Dehydroshikimate <=> Shikimate. Reaction R02413. No gene is listed for this step.
(5) Shikimate => Shikimate 3-phosphate. ATP + Shikimate <=> ADP + Shikimate 3-phosphate (R02412, EC 2.7.1.71). Catalysed by shikimate kinase: IE337_05710.
(6) Shikimate 3-phosphate <=> 5-O-(1-Carboxyvinyl)-3-phosphoshikimate. Phosphoenolpyruvate + Shikimate 3-phosphate <=> Orthophosphate + 5-O-(1-Carboxyvinyl)-3-phosphoshikimate (R03460, EC 2.5.1.19). Catalysed by 3-phosphoshikimate 1-carboxyvinyltransferase: aroA (IE337_05715).
(7) 5-O-(1-Carboxyvinyl)-3-phosphoshikimate => Chorismate. 5-O-(1-Carboxyvinyl)-3-phosphoshikimate <=> Chorismate + Orthophosphate (R01714, EC 4.2.3.5). Catalysed by chorismate synthase: aroC (IE337_05720).

Name of this pathway: Phenylalanine, tyrosine and tryptophan biosynthesis - Weissella viridescens
KEGG pathway wvr00400
Class: Metabolism > Amino acid metabolism
